Glycolysis in Pelodictyon luteolum DSM 273

Genome GCF_000012485.1 (Chlorobiota); 11 of 18 orthologous groups present.

- Pgi, Glucose-6-phosphate isomerase (COG0166; EC 5.3.1.9): PLUT_RS06050 (WP_041464108.1, 551 aa)
  alpha-D-glucose 6-phosphate = beta-D-fructose 6-phosphate
- PfkA, 6-phosphofructokinase, ATP- or PPi-dependent (COG0205; EC 2.7.1.11;EC 2.7.1.90): PLUT_RS08280 (WP_011358326.1, 401 aa), PLUT_RS10455 (WP_011358734.1, 340 aa)
  beta-D-fructose 6-phosphate + ATP = beta-D-fructose 1,6-bisphosphate + ADP + H(+); beta-D-fructose 6-phosphate + diphosphate = beta-D-fructose 1,6-bisphosphate + phosphate + H(+)
- RbsK, 6-phosphofructokinase, ribokinase family (COG0524; EC 2.7.1.11): PLUT_RS06135 (WP_011357911.1, 303 aa)
  beta-D-fructose 6-phosphate + ATP = beta-D-fructose 1,6-bisphosphate + ADP + H(+)
- Fba, Fructose bisphosphate aldolase, class II (COG0191; EC 4.1.2.13): PLUT_RS05325 (WP_011357757.1, 324 aa)
  beta-D-fructose 1,6-bisphosphate = D-glyceraldehyde 3-phosphate + dihydroxyacetone phosphate
- Fba1, Fructose bisphosphate aldolase, class I (COG3588; EC 4.1.2.13): PLUT_RS02690 (WP_011357278.1, 335 aa)
  beta-D-fructose 1,6-bisphosphate = D-glyceraldehyde 3-phosphate + dihydroxyacetone phosphate
- FbaB, Fructose bisphosphate aldolase, class IA (COG1830; EC 4.1.2.13): PLUT_RS02135 (WP_011357174.1, 293 aa)
  beta-D-fructose 1,6-bisphosphate = D-glyceraldehyde 3-phosphate + dihydroxyacetone phosphate
- TpiA, Triosephosphate isomerase (COG0149; EC 5.3.1.1): PLUT_RS07585 (WP_011358195.1, 250 aa)
  D-glyceraldehyde 3-phosphate = dihydroxyacetone phosphate
- GapA, Glyceraldehyde-3-phosphate dehydrogenase (COG0057; EC 1.2.1.12): PLUT_RS07695 (WP_011358216.1, 334 aa)
  D-glyceraldehyde 3-phosphate + phosphate + NAD(+) = (2R)-3-phospho-glyceroyl phosphate + NADH + H(+)
- Pgk, 3-phosphoglycerate kinase (COG0126; EC 2.7.2.3): PLUT_RS10965 (WP_011358835.1, 397 aa)
  (2R)-3-phosphoglycerate + ATP = (2R)-3-phospho-glyceroyl phosphate + ADP
- GpmA, Phosphoglycerate mutase, BPG-dependent (COG0588; EC 5.4.2.11): PLUT_RS02590 (WP_011357264.1, 247 aa)
  (2R)-2-phosphoglycerate = (2R)-3-phosphoglycerate
- Eno, Enolase (COG0148; EC 4.2.1.11): PLUT_RS10200 (WP_011358684.1, 437 aa)
  (2R)-2-phosphoglycerate = phosphoenolpyruvate + H2O
Not found in this genome: Glk (COG0837), Hxk (COG5026), OxdD (COG2140), Pfk2 (COG4809), GpmI (COG0696), ApgM (COG3635), PykF (COG0469)
